Organism: Ananas comosus
Source: MapMan bin assignment (PLAZA 5.0)

Genes assigned to this bin (17):
- Aco000209
- Aco003985
- Aco009674
- Aco014299
- Aco020049
- Aco024758
- Aco029824
- Aco030364
- Aco031366
- LOC109711374 (3-ketoacyl-CoA synthase 5-like)
- LOC109712242 (3-ketoacyl-CoA synthase 6-like)
- LOC109717060 (3-ketoacyl-CoA synthase 13-like)
- LOC109717228 (3-ketoacyl-CoA synthase 1-like)
- LOC109721778 (3-ketoacyl-CoA synthase 6-like)
- LOC109722074 (3-ketoacyl-CoA synthase 4)
- LOC109725475 (3-ketoacyl-CoA synthase 6-like)
- LOC109727035 (3-ketoacyl-CoA synthase 12-like)

MapMan bin: Lipid metabolism > fatty acid biosynthesis > endoplasmic reticulum-localized fatty acid elongase (FAE) system > fatty acid elongation complex > condensing enzyme activities > 3-ketoacyl-CoA synthase (KCS)
Identifier: 5.1.6.1.4.1
Parent bin: Lipid metabolism > fatty acid biosynthesis > endoplasmic reticulum-localized fatty acid elongase (FAE) system > fatty acid elongation complex > condensing enzyme activities
